One subsystem of EMBL GEMs Desulfonatronovibrio magnus AHT22, a genome-scale metabolic model of Desulfonatronovibrio magnus AHT22: 11 reactions and 12 genes.
The model file names no subsystems; reactions are grouped by the subsystem or pathway that their identifiers have in BiGG, VMH, KEGG or MetaCyc, so a group may be only a fragment of its pathway.

1. Alanyl aminopeptidase (cys-gly), EC 3.4.13.18
   Cys-Gly + H2O => L-Cysteine + Glycine  (cytosol)

2. Cysteine synthase  Thiosulfate, EC 2.5.1.47, 2.5.1.49, 4.2.99.8
   O-Acetyl-L-serine + Reduced thioredoxin + Thiosulfate <=> Acetate + L-Cysteine + H+ + Sulfite + Oxidized thioredoxin  (cytosol)

3. Cysteine Desulfhydrase, EC 4.4.1.8
   L-Cysteine + H2O => Hydrogen sulfide + Ammonium + Pyruvate  (cytosol)
   Genes: WP_045215764.1

4. Cysteine synthase, EC 2.5.1.65
   O-Acetyl-L-serine + Hydrogen sulfide => Acetate + L-Cysteine + H+  (cytosol)
   Genes: WP_045216408.1 or WP_045216801.1

5. Sulfate adenyltransferase, EC 2.7.7.4
   ATP + GTP + H2O + Sulfate => Adenosine 5'-phosphosulfate + GDP + Phosphate + Diphosphate  (cytosol)
   Genes: WP_045212973.1

6. Adenylyl-sulfate kinase, EC 2.7.1.25
   Adenosine 5'-phosphosulfate + ATP => ADP + H+ + 3'-Phosphoadenylyl sulfate  (cytosol)
   Genes: WP_045216997.1 or WP_084591138.1

7. Phosphoadenylyl-sulfate reductase (thioredoxin), EC 1.8.4.8
   3'-Phosphoadenylyl sulfate + Reduced thioredoxin => 2 H+ + Adenosine 3',5'-bisphosphate + Sulfite + Oxidized thioredoxin  (cytosol)
   Genes: WP_045210800.1 or WP_045211109.1 or WP_052507532.1

8. 3',5'-bisphosphate nucleotidase, EC 3.1.3.7
   H2O + Adenosine 3',5'-bisphosphate => AMP + Phosphate  (cytosol)
   Genes: WP_045214968.1

9. Serine O-acetyltransferase, EC 2.3.1.30
   Acetyl-CoA + L-Serine <=> O-Acetyl-L-serine + CoA  (cytosol)
   Genes: WP_045215623.1

10. O-acetyl-L-serine sulfhydrylase, EC 2.5.1.47
   O-Acetyl-L-serine + Thiosulfate => Acetate + S-Sulfo-L-cysteine  (cytosol)
   Genes: WP_045215926.1

11. S-sulfo-L-cysteine sulfite lyase
   2 Reduced glutathione + S-Sulfo-L-cysteine => L-Cysteine + Oxidized glutathione + H+ + Sulfite  (cytosol)

Genes: WP_045216997.1, WP_084591138.1, WP_045214968.1, WP_045215764.1, WP_045216408.1, WP_045216801.1, WP_045210800.1, WP_045211109.1, WP_052507532.1, WP_045212973.1, WP_045215623.1, WP_045215926.1

Subsystem: Cysteine Metabolism